Path2Models BMID000000141058: Starch and sucrose metabolism
Organism: Burkholderia glumae (strain BGR1)
27 reactions and 43 genes.
The model assigns no subsystems; reactions are grouped by the KEGG pathway of their KEGG reaction, so a group may be only a fragment of its pathway. Arrows are two-way because the pipeline did not curate directions.

- beta-D-fructofuranose 6-phosphate(2-) ⇌ alpha-D-glucose 6-phosphate(2-) in the intracellular. alpha-D-Glucose 6-phosphate ketol-isomerase (EC 5.3.1.9), encoded by bglu_1g13590 or MetaCyc_GJI5_1395_MONOMER.
- alpha-D-glucose 6-phosphate(2-) ⇌ alpha-D-glucose 1-phosphate(2-) in the intracellular. alpha-D-Glucose 1-phosphate 1,6-phosphomutase (EC 5.4.2.10, 5.4.2.2, 5.4.2.5, 5.4.2.6, 5.4.2.8), encoded by bglu_1g07480 or MetaCyc_GJI5_767_MONOMER.
- H(+) + diphosphate(3-) + UDP-D-glucose(2-) ⇌ H(+) + UTP (3-) + alpha-D-glucose 1-phosphate(2-) in the intracellular. UTP:alpha-D-glucose-1-phosphate uridylyltransferase (EC 2.7.7.9), encoded by bglu_1g21910 or bglu_2g08580 or MetaCyc_GJI5_4357_MONOMER or MetaCyc_GJI5_2232_MONOMER.
- H(+) + ATP + alpha-D-glucose 1-phosphate(2-) ⇌ diphosphate(3-) + ADP-D-glucose in the intracellular. ATP:alpha-D-glucose-1-phosphate adenylyltransferase (EC 2.7.7.27), encoded by MetaCyc_GJI5_4846_MONOMER.
- linear maltodextrin + ADP ⇌ ADP-D-glucose + linear maltodextrin in the intracellular. ADP-glucose:1,4-alpha-D-glucan 4-alpha-D-glucosyltransferase (EC 2.4.1.21), encoded by bglu_1g16580.
- linear maltodextrin ⇌ starch in the intracellular. 1,4-alpha-D-Glucan:1,4-alpha-D-glucan 6-alpha-D-(1,4-alpha-D-glucano)-transferase (EC 2.4.1.18), encoded by bglu_2g15570.
- starch ⇌ starch + H2O in the intracellular. 1,4-alpha-D-Glucan glucanohydrolase (EC 3.2.1.1), encoded by bglu_2g15560.
- alpha,alpha-trehalose ⇌ starch in the intracellular. R09995, encoded by bglu_2g07200 or bglu_2g15580 or bglu_2g15590 or bglu_2g15610.
- maltose ⇌ D-glucopyranose + linear maltodextrin in the intracellular. 1,4-alpha-D-Glucan:1,4-alpha-D-glucan 4-alpha-D-glycosyltransferase (EC 2.4.1.25), encoded by bglu_2g15600 or bglu_2g04260.
- linear maltodextrin + phosphate ⇌ alpha-maltose 1-phosphate + linear maltodextrin in the intracellular. alpha-maltose 1-phosphate:(1->4)-alpha-D-glucan 4-alpha-D-maltosyltransferase (EC 2.4.99.16), encoded by bglu_2g15550.
- alpha,alpha-trehalose + H2O ⇌ 2 D-glucopyranose in the intracellular. alpha,alpha-trehalose glucohydrolase (EC 3.2.1.28), encoded by bglu_2g18010.
- H(+) + alpha,alpha-trehalose + ADP ⇌ D-glucopyranose + ADP-D-glucose in the intracellular. ADP-glucose: D-glucose 1-alpha-D-glucosyltransferase (EC 2.4.1.245), encoded by MetaCyc_GJI5_5056_MONOMER.
- H(+) + alpha-D-glucose 6-phosphate(2-) + ADP ⇌ ATP + alpha-D-glucose in the intracellular. ATP:alpha-D-glucose 6-phosphotransferase (EC 2.7.1.1, 2.7.1.2), encoded by bglu_1g08040 or bglu_2g11980.
- sucrose + H2O ⇌ beta-D-fructofuranose + alpha-D-glucose in the intracellular. sucrose alpha-glucohydrolase (EC 3.2.1.20, 3.2.1.21, 3.2.1.22, 3.2.1.26, 3.2.1.48), encoded by bglu_2g04260.
- H2O + D-glucoside ⇌ a primary alcohol + alpha-D-glucose in the intracellular. D-Glucoside glucohydrolase (EC 3.2.1.21), encoded by bglu_2g19200.
- maltose + H2O ⇌ 2 alpha-D-glucose in the intracellular. maltose glucohydrolase (EC 3.2.1.20), encoded by bglu_2g04260 or bglu_2g15600.
- H2O + alpha-D-glucose 6-phosphate(2-) ⇌ phosphate + alpha-D-glucose in the intracellular. alpha-D-Glucose 6-phosphate phosphohydrolase (EC 3.1.3.9), encoded by bglu_1g08040 or bglu_2g11980.
- H(+) + ADP + beta-D-fructofuranose 6-phosphate(2-) ⇌ beta-D-fructofuranose + ATP in the intracellular. ATP:D-fructose 6-phosphotransferase (EC 2.7.1.1, 2.7.1.4), encoded by bglu_1g29510 or bglu_1g32710 or MetaCyc_GJI5_3000_MONOMER.
- H(+) + UDP + alpha,alpha-trehalose 6-phosphate(2-) ⇌ alpha-D-glucose 6-phosphate(2-) + UDP-D-glucose(2-) in the intracellular. UDPglucose:D-glucose-6-phosphate 1-alpha-D-glucosyltransferase (EC 2.4.1.15), encoded by bglu_1g09890 or bglu_1g27670 or bglu_2g17360 or bglu_2g18450 or MetaCyc_GJI5_5238_MONOMER or MetaCyc_GJI5_5348_MONOMER or MetaCyc_GJI5_1017_MONOMER or MetaCyc_GJI5_2815_MONOMER.
- H2O + UDP-D-glucose(2-) + 2 NAD(+) ⇌ 3 H(+) + 2 NADH(2-) + UDP-alpha-D-glucuronate(3-) in the intracellular. UDP-glucose:NAD+ 6-oxidoreductase (EC 1.1.1.22), encoded by bglu_1g08840 or bglu_2g16520 or MetaCyc_GJI5_5153_MONOMER or MetaCyc_GJI5_907_MONOMER.
- UDP + Cellulose ⇌ UDP-D-glucose(2-) + Cellulose in the intracellular. UDP-glucose:glycogen 4-alpha-D-glucosyltransferase (EC 2.4.1.12), encoded by bglu_2g21290.
- H2O + Cellulose ⇌ beta-D-glucose + Cellulose in the intracellular. 1,4-beta-D-Glucan glucohydrolase (EC 3.2.1.21), encoded by bglu_2g19200.
- H2O + cellobiose ⇌ 2 beta-D-glucose in the intracellular. cellobiose glucohydrolase (EC 3.2.1.21), encoded by bglu_2g19200.
- H2O + Cellulose ⇌ cellobiose + Cellulose in the intracellular. 1,4-(1,3;1,4)-beta-D-Glucan 4-glucanohydrolase (EC 3.2.1.4, 3.2.1.91), encoded by bglu_2g21310.
- H2O + alpha,alpha-trehalose 6-phosphate(2-) ⇌ alpha,alpha-trehalose + phosphate in the intracellular. Trehalose-6-phosphate phosphohydrolase (EC 3.1.3.12), encoded by bglu_1g09880 or MetaCyc_GJI5_1016_MONOMER.
- alpha,alpha-trehalose ⇌ maltose in the intracellular. Maltose alpha-D-glucosylmutase (EC 5.4.99.16, 5.4.99.6), encoded by bglu_2g15560.
- beta-D-glucose 1-phosphate(2-) ⇌ beta-D-glucose 6-phosphate(2-) in the intracellular. beta-D-Glucose 1-phosphate 1,6-phosphomutase (EC 5.4.2.6), no gene assigned.

Genes: bglu_1g13590, MetaCyc_GJI5_1395_MONOMER, bglu_1g07480, MetaCyc_GJI5_767_MONOMER, bglu_1g08040, bglu_2g11980, bglu_1g21910, bglu_2g08580, MetaCyc_GJI5_4357_MONOMER, MetaCyc_GJI5_2232_MONOMER, bglu_1g08840, bglu_2g16520, MetaCyc_GJI5_5153_MONOMER, MetaCyc_GJI5_907_MONOMER, bglu_1g29510, bglu_1g32710, MetaCyc_GJI5_3000_MONOMER, bglu_2g19200, bglu_2g04260, bglu_2g21310, bglu_2g21290, bglu_1g09890, bglu_1g27670, bglu_2g17360, bglu_2g18450, MetaCyc_GJI5_5238_MONOMER, MetaCyc_GJI5_5348_MONOMER, MetaCyc_GJI5_1017_MONOMER, MetaCyc_GJI5_2815_MONOMER, bglu_2g15570, bglu_1g09880, MetaCyc_GJI5_1016_MONOMER, bglu_2g18010, bglu_2g15560, bglu_2g15600, bglu_1g16580, bglu_2g15550, bglu_2g07200, bglu_2g15580, bglu_2g15590, bglu_2g15610, MetaCyc_GJI5_5056_MONOMER, MetaCyc_GJI5_4846_MONOMER